One subsystem of AGORA2 Klebsiella pneumoniae CHS222, a genome-scale metabolic model of Klebsiella pneumoniae CHS222, version 2.01: 16 reactions and 18 genes.
Reactions are grouped by the subsystem they have in other AGORA2 strains.

1. ATP phosphoribosyltransferase, EC 2.4.2.17
   ATP + 5-Phospho-alpha-D-ribose 1-diphosphate => Diphosphate + 1-(5-Phosphoribosyl)-ATP  (cytoplasm)
   Genes: Klebsiella_pneumoniae_CHS222__.RAST.CDS.885
   MetaNetX MNXR68424

2. phosphoribosyl-ATP pyrophosphatase, EC 3.6.1.31
   H2O + 1-(5-Phosphoribosyl)-ATP => H+ + Diphosphate + 1-(5-Phosphoribosyl)-AMP  (cytoplasm)
   Genes: Klebsiella_pneumoniae_CHS222__.RAST.CDS.892 and Klebsiella_pneumoniae_CHS222__.RAST.CDS.892
   MetaNetX MNXR4426

3. phosphoribosyl-AMP cyclohydrolase, EC 3.5.4.19
   H2O + 1-(5-Phosphoribosyl)-AMP => 1-(5-Phosphoribosyl)-5-[(5-phosphoribosylamino)methylideneamino]imidazole-4-carboxamide  (cytoplasm)
   Genes: Klebsiella_pneumoniae_CHS222__.RAST.CDS.892 and Klebsiella_pneumoniae_CHS222__.RAST.CDS.892
   MetaNetX MNXR4424

4. 1-(5-phosphoribosyl)-5-[(5-phosphoribosylamino)methylideneamino)imidazole-4-carboxamide isomerase, EC 5.3.1.16
   1-(5-Phosphoribosyl)-5-[(5-phosphoribosylamino)methylideneamino]imidazole-4-carboxamide <=> 5-[(5-phospho-1-deoxyribulos-1-ylamino)methylideneamino]-1-(5-phosphoribosyl)imidazole-4-carboxamide  (cytoplasm)
   Genes: Klebsiella_pneumoniae_CHS222__.RAST.CDS.890
   MetaNetX MNXR4439

5. Imidazole-glycerol-3-phosphate synthase, EC 2.4.2.-
   L-glutamine + 5-[(5-phospho-1-deoxyribulos-1-ylamino)methylideneamino]-1-(5-phosphoribosyl)imidazole-4-carboxamide => 5-Amino-1-(5-Phospho-D-ribosyl)imidazole-4-carboxamide + D-erythro-1-(Imidazol-4-yl)glycerol 3-phosphate + L-glutamate + H+  (cytoplasm)
   Genes: Klebsiella_pneumoniae_CHS222__.RAST.CDS.891 and Klebsiella_pneumoniae_CHS222__.RAST.CDS.889
   MetaNetX MNXR31741

6. imidazoleglycerol-phosphate dehydratase, EC 4.2.1.19
   D-erythro-1-(Imidazol-4-yl)glycerol 3-phosphate => H2O + 3-(Imidazol-4-yl)-2-oxopropyl phosphate  (cytoplasm)
   Genes: Klebsiella_pneumoniae_CHS222__.RAST.CDS.888
   MetaNetX MNXR3090

7. Histidinol-phosphate aminotransferase (EC 2.6.1.9)
   2-Oxoglutarate + L-Histidinol phosphate <=> L-glutamate + 3-(Imidazol-4-yl)-2-oxopropyl phosphate  (cytoplasm)
   Genes: unknown gene and Klebsiella_pneumoniae_CHS222__.RAST.CDS.887
   MetaNetX MNXR31722

8. histidinol-phosphatase, EC 3.1.3.15
   H2O + L-Histidinol phosphate => L-Histidinol + phosphate  (cytoplasm)
   Genes: Klebsiella_pneumoniae_CHS222__.RAST.CDS.888
   MetaNetX MNXR2969

9. L-histidinol:NAD+ oxidoreductase
   L-Histidinol + NAD+ <=> H+ + L-Histidinal + NADH  (cytoplasm)
   Genes: Klebsiella_pneumoniae_CHS222__.RAST.CDS.886
   MetaNetX MNXR58251

10. L-histidinal:NAD+ oxidoreductase
   H2O + L-Histidinal + NAD+ => 2 H+ + L-histidine + NADH  (cytoplasm)
   Genes: Klebsiella_pneumoniae_CHS222__.RAST.CDS.886
   MetaNetX MNXR59227

11. Histidase, EC 4.3.1.3
   L-histidine => Ammonium + Urocanate  (cytoplasm)
   Genes: Klebsiella_pneumoniae_CHS222__.RAST.CDS.4350
   MetaNetX MNXR83116

12. Urocanase, EC 4.2.1.49
   H2O + Urocanate => 4-Imidazolone-5-propanoate  (cytoplasm)
   Genes: Klebsiella_pneumoniae_CHS222__.RAST.CDS.4348 or Klebsiella_pneumoniae_CHS222__.RAST.CDS.4349
   KEGG R02914; MetaNetX MNXR105150

13. Imidazolonepropionase, EC 3.5.2.7
   4-Imidazolone-5-propanoate + H2O => N-Formimidoyl-L-glutamate + H+  (cytoplasm)
   Genes: Klebsiella_pneumoniae_CHS222__.RAST.CDS.4345
   Rhea 23663; KEGG R02288; MetaNetX MNXR100896

14. formimidoylglutamase, EC 3.5.3.8
   N-Formimidoyl-L-glutamate + H2O + H+ => Formamide + L-glutamate  (cytoplasm)
   Genes: Klebsiella_pneumoniae_CHS222__.RAST.CDS.4346
   MetaNetX MNXR33152

15. Imidazole Acetaldeyde Dehydrogenase, EC 1.2.1.3
   H2O + imidazole-4-acetaldehyde + NAD+ => 2 H+ + imidazol-4-ylacetate + NADH  (cytoplasm)
   Genes: Klebsiella_pneumoniae_CHS222__.RAST.CDS.1494 or Klebsiella_pneumoniae_CHS222__.RAST.CDS.1858 or Klebsiella_pneumoniae_CHS222__.RAST.CDS.4089
   Rhea 31062; KEGG R04065; MetaNetX MNXR95745

16. iad[c] amidohydrolase, EC 3.5.1.4
   H2O + Indole-3-acetamide => indole-3-acetate + Ammonium  (cytoplasm)
   Genes: Klebsiella_pneumoniae_CHS222__.RAST.CDS.4225 or Klebsiella_pneumoniae_CHS222__.RAST.CDS.3686
   MetaNetX MNXR81679

Genes: Klebsiella_pneumoniae_CHS222__.RAST.CDS.885, Klebsiella_pneumoniae_CHS222__.RAST.CDS.4346, Klebsiella_pneumoniae_CHS222__.RAST.CDS.4350, Klebsiella_pneumoniae_CHS222__.RAST.CDS.886, Klebsiella_pneumoniae_CHS222__.RAST.CDS.888, Klebsiella_pneumoniae_CHS222__.RAST.CDS.887, Klebsiella_pneumoniae_CHS222__.RAST.CDS.891, Klebsiella_pneumoniae_CHS222__.RAST.CDS.889, Klebsiella_pneumoniae_CHS222__.RAST.CDS.1494, Klebsiella_pneumoniae_CHS222__.RAST.CDS.1858, Klebsiella_pneumoniae_CHS222__.RAST.CDS.4089, Klebsiella_pneumoniae_CHS222__.RAST.CDS.4225, Klebsiella_pneumoniae_CHS222__.RAST.CDS.3686, Klebsiella_pneumoniae_CHS222__.RAST.CDS.4345, Klebsiella_pneumoniae_CHS222__.RAST.CDS.892, Klebsiella_pneumoniae_CHS222__.RAST.CDS.890, Klebsiella_pneumoniae_CHS222__.RAST.CDS.4348, Klebsiella_pneumoniae_CHS222__.RAST.CDS.4349

Subsystem: Histidine metabolism